# Pinene, camphor and geraniol degradation - Comamonas serinivorans
KEGG pathway cser00907
Organism: Comamonas serinivorans (Prokaryotes > Bacteria > Betaproteobacteria > Comamonas)
Projected from a reference pathway through KEGG orthologs, so not all of it need apply to this organism.
Class: Metabolism > Metabolism of terpenoids and polyketides

## Reactions
- Geranoyl-CoA => 3-(4-Methylpent-3-en-1-yl)pent-2-enedioyl-CoA. ATP + Geranoyl-CoA + HCO3- <=> ADP + Orthophosphate + 3-(4-Methylpent-3-en-1-yl)pent-2-enedioyl-CoA (R03494, EC 6.4.1.5). Catalysed by geranyl-CoA carboxylase alpha subunit: CCO03_15600.
- 3-Hydroxy-3-(4-methylpent-3-en-1-yl)glutaryl-CoA => 7-Methyl-3-oxo-6-octenoyl-CoA. 3-Hydroxy-3-(4-methylpent-3-en-1-yl)glutaryl-CoA <=> 7-Methyl-3-oxo-6-octenoyl-CoA + Acetate (R08090, EC 4.1.3.4). Catalysed by hydroxymethylglutaryl-CoA lyase: CCO03_05975.
- 7-Methyl-3-oxo-6-octenoyl-CoA => 5-Methylhex-4-enoyl-CoA. 7-Methyl-3-oxo-6-octenoyl-CoA + CoA <=> 5-Methylhex-4-enoyl-CoA + Acetyl-CoA (R08091, EC 2.3.1.16). Catalysed by acetyl-CoA acyltransferase: CCO03_18025.
- (2E)-5-Methylhexa-2,4-dienoyl-CoA => 3-Hydroxy-5-methylhex-4-enoyl-CoA. (2E)-5-Methylhexa-2,4-dienoyl-CoA + H2O <=> 3-Hydroxy-5-methylhex-4-enoyl-CoA (R08093, EC 4.2.1.17). Catalysed by enoyl-CoA hydratase: CCO03_07365.
- 5-Methyl-3-oxo-4-hexenoyl-CoA => 3-Methylcrotonyl-CoA. 5-Methyl-3-oxo-4-hexenoyl-CoA + CoA <=> 3-Methylcrotonyl-CoA + Acetyl-CoA (R08095, EC 2.3.1.16). Catalysed by acetyl-CoA acyltransferase: CCO03_18025.
- cis-2-Methyl-5-isopropylhexa-2,5-dienoyl-CoA => 3-Hydroxy-2,6-dimethyl-5-methylene-heptanoyl-CoA. cis-2-Methyl-5-isopropylhexa-2,5-dienoyl-CoA + H2O <=> 3-Hydroxy-2,6-dimethyl-5-methylene-heptanoyl-CoA (R06411, EC 4.2.1.17). Catalysed by enoyl-CoA hydratase: CCO03_07365.
- trans-2-Methyl-5-isopropylhexa-2,5-dienoyl-CoA => 3-Hydroxy-2,6-dimethyl-5-methylene-heptanoyl-CoA. trans-2-Methyl-5-isopropylhexa-2,5-dienoyl-CoA + H2O <=> 3-Hydroxy-2,6-dimethyl-5-methylene-heptanoyl-CoA (R06412, EC 4.2.1.17). Catalysed by enoyl-CoA hydratase: CCO03_07365.
- Links (R)-(+)-Citronellal and Citronellate. (R)-(+)-Citronellal + NAD+ + H2O <=> Citronellate + NADH + H+ (R08087, EC 1.2.1.-). Catalysed by citronellol/citronellal dehydrogenase: CCO03_16370.
- Citronellyl-CoA => Geranoyl-CoA. Citronellyl-CoA + Acceptor <=> Geranoyl-CoA + Reduced acceptor (R08089, EC 1.3.99.-). Catalysed by citronellyl-CoA dehydrogenase: CCO03_15605.
- Links (S)-(-)-Citronellal and Citronellate. (S)-(-)-Citronellal + NAD+ + H2O <=> Citronellate + NADH + H+ (R08096, EC 1.2.1.-). Catalysed by citronellol/citronellal dehydrogenase: CCO03_16370.
- Links beta-Citronellol and (R)-(+)-Citronellal. beta-Citronellol + NAD+ <=> (R)-(+)-Citronellal + NADH + H+ (R10125, EC 1.1.1.-). Catalysed by citronellol/citronellal dehydrogenase: CCO03_16370.
- Links (-)-Citronellol and (S)-(-)-Citronellal. (-)-Citronellol + NAD+ <=> (S)-(-)-Citronellal + NADH + H+ (R10126, EC 1.1.1.-). Catalysed by citronellol/citronellal dehydrogenase: CCO03_16370.
